Coenzyme A biosynthesis in candidate division MSBL1 archaeon SCGC-AAA382F02

Class: Cofactor biosynthesis. Proteins placed by automatic annotation (unreviewed entries).

Member: 3-methyl-2-oxobutanoate hydroxymethyltransferase (EC 2.1.2.11). Genes: panB (AKJ53_00070, A0A133VJ81)
  (6R)-5,10-methylene-5,6,7,8-tetrahydrofolate + 3-methyl-2-oxobutanoate + H2O = 2-dehydropantoate + (6S)-5,6,7,8-tetrahydrofolate [RHEA:11824]
Member: 2-dehydropantoate 2-reductase (EC 1.1.1.169). Genes: AKJ53_00725 (A0A133VIQ7)
  (R)-pantoate + NADP(+) = 2-dehydropantoate + NADPH + H(+) [RHEA:16233]
  (R)-pantoate + NAD(+) = 2-dehydropantoate + NADH + H(+) [RHEA:61292]
Member: 4-phosphopantoate--beta-alanine ligase (EC 6.3.2.36). Genes: AKJ53_00080 (A0A133VJ77)
  (R)-4-phosphopantoate + beta-alanine + ATP = (R)-4'-phosphopantothenate + AMP + diphosphate + H(+) [RHEA:27930]
Member: GTP-dependent dephospho-CoA kinase (EC 2.7.1.237). Genes: AKJ53_01075 (A0A133VID7)
  3'-dephospho-CoA + GTP = GDP + CoA + H(+) [RHEA:61156]
